Transport, extracellular in Blautia faecis ERR2221099 (part 1 of 2)
Subsystem of AGORA2 Blautia faecis ERR2221099, a genome-scale metabolic model of Blautia faecis ERR2221099, version 2.01. It holds 133 reactions and 136 genes.

1. Acetaldehyde Reversible Transport (ACALDt)
   Acetaldehyde [extracellular space] <-> Acetaldehyde [cytosol]

2. N-Acetyl-D-glucosamine transport via PEP:Pyr PTS (ACGApts), EC 2.7.1.69
   N-acetyl-D-glucosamine [extracellular space] + Phosphoenolpyruvate [cytosol] -> N-acetyl-D-glucosamine 6-phosphate(2-) [cytosol] + Pyruvate [cytosol]
   Genes: unknown genes and (ERR2221099.contigs.RAST.CDS.2298 or ERR2221099.contigs.RAST.CDS.674 or ERR2221099.contigs.RAST.CDS.1054)

3. acetate transporter (ACtr)
   Acetate [extracellular space] <-> Acetate [cytosol]

4. Adenosylcobalamin transport via ABC system (ADOCBLabc)
   Adenosylcobalamin [extracellular space] + ATP [cytosol] + Water [cytosol] -> Adenosylcobalamin [cytosol] + ADP [cytosol] + proton [cytosol] + hydrogenphosphate [cytosol]
   Genes: (ERR2221099.contigs.RAST.CDS.2875 or ERR2221099.contigs.RAST.CDS.645) and (ERR2221099.contigs.RAST.CDS.2877 or ERR2221099.contigs.RAST.CDS.647 or ERR2221099.contigs.RAST.CDS.2114) and (ERR2221099.contigs.RAST.CDS.646 or ERR2221099.contigs.RAST.CDS.2876 or ERR2221099.contigs.RAST.CDS.2113)

5. L-alanyl-L-aspartate transport via ABC system (ALAASPabc)
   L-alanyl-L-aspartate [extracellular space] + ATP [cytosol] + Water [cytosol] -> ADP [cytosol] + L-alanyl-L-aspartate [cytosol] + proton [cytosol] + hydrogenphosphate [cytosol]
   Genes: (ERR2221099.contigs.RAST.CDS.3432 or ERR2221099.contigs.RAST.CDS.832 or ERR2221099.contigs.RAST.CDS.3617 or ERR2221099.contigs.RAST.CDS.3364 or ERR2221099.contigs.RAST.CDS.865 or ERR2221099.contigs.RAST.CDS.2892) or (ERR2221099.contigs.RAST.CDS.3434 or ERR2221099.contigs.RAST.CDS.3366 or ERR2221099.contigs.RAST.CDS.867) or (ERR2221099.contigs.RAST.CDS.833 or ERR2221099.contigs.RAST.CDS.866 or ERR2221099.contigs.RAST.CDS.3365 or ERR2221099.contigs.RAST.CDS.3433) or ERR2221099.contigs.RAST.CDS.3616 or (ERR2221099.contigs.RAST.CDS.2888 or ERR2221099.contigs.RAST.CDS.409 or ERR2221099.contigs.RAST.CDS.361 or ERR2221099.contigs.RAST.CDS.3368 or ERR2221099.contigs.RAST.CDS.834 or ERR2221099.contigs.RAST.CDS.3619 or ERR2221099.contigs.RAST.CDS.3437 or ERR2221099.contigs.RAST.CDS.2673 or ERR2221099.contigs.RAST.CDS.864)

6. L-alanyl-L-glutamine transport via ABC system (ALAGLNabc)
   L-alanyl-L-glutamine [extracellular space] + ATP [cytosol] + Water [cytosol] -> ADP [cytosol] + L-alanyl-L-glutamine [cytosol] + proton [cytosol] + hydrogenphosphate [cytosol]
   Genes: (ERR2221099.contigs.RAST.CDS.865 or ERR2221099.contigs.RAST.CDS.2892 or ERR2221099.contigs.RAST.CDS.3364 or ERR2221099.contigs.RAST.CDS.3617 or ERR2221099.contigs.RAST.CDS.832 or ERR2221099.contigs.RAST.CDS.3432) or (ERR2221099.contigs.RAST.CDS.867 or ERR2221099.contigs.RAST.CDS.3366 or ERR2221099.contigs.RAST.CDS.3434) or (ERR2221099.contigs.RAST.CDS.866 or ERR2221099.contigs.RAST.CDS.833 or ERR2221099.contigs.RAST.CDS.3365 or ERR2221099.contigs.RAST.CDS.3433) or ERR2221099.contigs.RAST.CDS.3616 or (ERR2221099.contigs.RAST.CDS.834 or ERR2221099.contigs.RAST.CDS.361 or ERR2221099.contigs.RAST.CDS.3368 or ERR2221099.contigs.RAST.CDS.409 or ERR2221099.contigs.RAST.CDS.2888 or ERR2221099.contigs.RAST.CDS.864 or ERR2221099.contigs.RAST.CDS.3437 or ERR2221099.contigs.RAST.CDS.3619 or ERR2221099.contigs.RAST.CDS.2673)

7. L-alanyl-L-glutamate transport via ABC system (ALAGLUabc)
   L-alanyl-L-glutamate [extracellular space] + ATP [cytosol] + Water [cytosol] -> ADP [cytosol] + L-alanyl-L-glutamate [cytosol] + proton [cytosol] + hydrogenphosphate [cytosol]
   Genes: (ERR2221099.contigs.RAST.CDS.865 or ERR2221099.contigs.RAST.CDS.2892 or ERR2221099.contigs.RAST.CDS.832 or ERR2221099.contigs.RAST.CDS.3617 or ERR2221099.contigs.RAST.CDS.3432 or ERR2221099.contigs.RAST.CDS.3364) or (ERR2221099.contigs.RAST.CDS.3366 or ERR2221099.contigs.RAST.CDS.3434 or ERR2221099.contigs.RAST.CDS.867) or (ERR2221099.contigs.RAST.CDS.3433 or ERR2221099.contigs.RAST.CDS.3365 or ERR2221099.contigs.RAST.CDS.833 or ERR2221099.contigs.RAST.CDS.866) or ERR2221099.contigs.RAST.CDS.3616 or (ERR2221099.contigs.RAST.CDS.834 or ERR2221099.contigs.RAST.CDS.3368 or ERR2221099.contigs.RAST.CDS.361 or ERR2221099.contigs.RAST.CDS.409 or ERR2221099.contigs.RAST.CDS.2888 or ERR2221099.contigs.RAST.CDS.864 or ERR2221099.contigs.RAST.CDS.3437 or ERR2221099.contigs.RAST.CDS.3619 or ERR2221099.contigs.RAST.CDS.2673)

8. L-alanylglycine transport via ABC system (ALAGLYabc)
   L-alanylglycine [extracellular space] + ATP [cytosol] + Water [cytosol] -> ADP [cytosol] + L-alanylglycine [cytosol] + proton [cytosol] + hydrogenphosphate [cytosol]
   Genes: (ERR2221099.contigs.RAST.CDS.3432 or ERR2221099.contigs.RAST.CDS.3617 or ERR2221099.contigs.RAST.CDS.832 or ERR2221099.contigs.RAST.CDS.3364 or ERR2221099.contigs.RAST.CDS.865 or ERR2221099.contigs.RAST.CDS.2892) or (ERR2221099.contigs.RAST.CDS.3366 or ERR2221099.contigs.RAST.CDS.3434 or ERR2221099.contigs.RAST.CDS.867) or (ERR2221099.contigs.RAST.CDS.3433 or ERR2221099.contigs.RAST.CDS.3365 or ERR2221099.contigs.RAST.CDS.833 or ERR2221099.contigs.RAST.CDS.866) or ERR2221099.contigs.RAST.CDS.3616 or (ERR2221099.contigs.RAST.CDS.3619 or ERR2221099.contigs.RAST.CDS.2673 or ERR2221099.contigs.RAST.CDS.3437 or ERR2221099.contigs.RAST.CDS.864 or ERR2221099.contigs.RAST.CDS.361 or ERR2221099.contigs.RAST.CDS.3368 or ERR2221099.contigs.RAST.CDS.409 or ERR2221099.contigs.RAST.CDS.2888 or ERR2221099.contigs.RAST.CDS.834)

9. L-alanyl-L-histidine transport via ABC system (ALAHISabc)
   L-alanyl-L-histidine [extracellular space] + ATP [cytosol] + Water [cytosol] -> ADP [cytosol] + L-alanyl-L-histidine [cytosol] + proton [cytosol] + hydrogenphosphate [cytosol]
   Genes: (ERR2221099.contigs.RAST.CDS.3364 or ERR2221099.contigs.RAST.CDS.3432 or ERR2221099.contigs.RAST.CDS.832 or ERR2221099.contigs.RAST.CDS.3617 or ERR2221099.contigs.RAST.CDS.2892 or ERR2221099.contigs.RAST.CDS.865) or (ERR2221099.contigs.RAST.CDS.867 or ERR2221099.contigs.RAST.CDS.3434 or ERR2221099.contigs.RAST.CDS.3366) or (ERR2221099.contigs.RAST.CDS.3365 or ERR2221099.contigs.RAST.CDS.3433 or ERR2221099.contigs.RAST.CDS.866 or ERR2221099.contigs.RAST.CDS.833) or ERR2221099.contigs.RAST.CDS.3616 or (ERR2221099.contigs.RAST.CDS.409 or ERR2221099.contigs.RAST.CDS.2888 or ERR2221099.contigs.RAST.CDS.361 or ERR2221099.contigs.RAST.CDS.3368 or ERR2221099.contigs.RAST.CDS.834 or ERR2221099.contigs.RAST.CDS.3619 or ERR2221099.contigs.RAST.CDS.3437 or ERR2221099.contigs.RAST.CDS.2673 or ERR2221099.contigs.RAST.CDS.864)

10. L-alanyl-L-leucine transport via ABC system (ALALEUabc)
   L-alanyl-L-leucine [extracellular space] + ATP [cytosol] + Water [cytosol] -> ADP [cytosol] + L-alanyl-L-leucine [cytosol] + proton [cytosol] + hydrogenphosphate [cytosol]
   Genes: (ERR2221099.contigs.RAST.CDS.865 or ERR2221099.contigs.RAST.CDS.2892 or ERR2221099.contigs.RAST.CDS.3432 or ERR2221099.contigs.RAST.CDS.832 or ERR2221099.contigs.RAST.CDS.3617 or ERR2221099.contigs.RAST.CDS.3364) or (ERR2221099.contigs.RAST.CDS.3366 or ERR2221099.contigs.RAST.CDS.3434 or ERR2221099.contigs.RAST.CDS.867) or (ERR2221099.contigs.RAST.CDS.866 or ERR2221099.contigs.RAST.CDS.833 or ERR2221099.contigs.RAST.CDS.3433 or ERR2221099.contigs.RAST.CDS.3365) or ERR2221099.contigs.RAST.CDS.3616 or (ERR2221099.contigs.RAST.CDS.834 or ERR2221099.contigs.RAST.CDS.2888 or ERR2221099.contigs.RAST.CDS.409 or ERR2221099.contigs.RAST.CDS.361 or ERR2221099.contigs.RAST.CDS.3368 or ERR2221099.contigs.RAST.CDS.864 or ERR2221099.contigs.RAST.CDS.3619 or ERR2221099.contigs.RAST.CDS.3437 or ERR2221099.contigs.RAST.CDS.2673)

11. L-alanyl-L-threonine transport via ABC system (ALATHRabc)
   L-alanyl-L-threonine [extracellular space] + ATP [cytosol] + Water [cytosol] -> ADP [cytosol] + L-alanyl-L-threonine [cytosol] + proton [cytosol] + hydrogenphosphate [cytosol]
   Genes: (ERR2221099.contigs.RAST.CDS.3364 or ERR2221099.contigs.RAST.CDS.3432 or ERR2221099.contigs.RAST.CDS.3617 or ERR2221099.contigs.RAST.CDS.832 or ERR2221099.contigs.RAST.CDS.2892 or ERR2221099.contigs.RAST.CDS.865) or (ERR2221099.contigs.RAST.CDS.867 or ERR2221099.contigs.RAST.CDS.3434 or ERR2221099.contigs.RAST.CDS.3366) or (ERR2221099.contigs.RAST.CDS.3433 or ERR2221099.contigs.RAST.CDS.3365 or ERR2221099.contigs.RAST.CDS.833 or ERR2221099.contigs.RAST.CDS.866) or ERR2221099.contigs.RAST.CDS.3616 or (ERR2221099.contigs.RAST.CDS.3368 or ERR2221099.contigs.RAST.CDS.361 or ERR2221099.contigs.RAST.CDS.409 or ERR2221099.contigs.RAST.CDS.2888 or ERR2221099.contigs.RAST.CDS.834 or ERR2221099.contigs.RAST.CDS.3619 or ERR2221099.contigs.RAST.CDS.3437 or ERR2221099.contigs.RAST.CDS.2673 or ERR2221099.contigs.RAST.CDS.864)

12. L-Alanine Reversible Transport via Proton Symport (ALAt2r)
   L-alanine [extracellular space] + proton [extracellular space] <-> L-alanine [cytosol] + proton [cytosol]

13. arbutin transport via PEP:Pyr PTS (ARBTpts)
   Arbutin [extracellular space] + Phosphoenolpyruvate [cytosol] -> Arbutin 6-phosphate [cytosol] + Pyruvate [cytosol]
   Genes: unknown genes and (ERR2221099.contigs.RAST.CDS.674 or ERR2221099.contigs.RAST.CDS.1054 or ERR2221099.contigs.RAST.CDS.2298) and unknown genes

14. L-arabinose transport via ABC system (ARB_Dabc)
   D-Arabinose [extracellular space] + ATP [cytosol] + Water [cytosol] -> ADP [cytosol] + D-Arabinose [cytosol] + proton [cytosol] + hydrogenphosphate [cytosol]

15. L-arabinose transport via ABC system (ARBabc), EC 3.6.3.17
   L-arabinose [extracellular space] + ATP [cytosol] + Water [cytosol] -> ADP [cytosol] + L-arabinose [cytosol] + proton [cytosol] + hydrogenphosphate [cytosol]
   Genes: ((ERR2221099.contigs.RAST.CDS.754 or ERR2221099.contigs.RAST.CDS.158) and (ERR2221099.contigs.RAST.CDS.753 or ERR2221099.contigs.RAST.CDS.320) and (ERR2221099.contigs.RAST.CDS.755 or ERR2221099.contigs.RAST.CDS.3067)) or ERR2221099.contigs.RAST.CDS.2110 or ERR2221099.contigs.RAST.CDS.2083 or ERR2221099.contigs.RAST.CDS.2082

16. Biotin transport via ABC system (BTNabc)
   ATP [cytosol] + Biotin [extracellular space] + Water [cytosol] -> ADP [cytosol] + Biotin [cytosol] + proton [cytosol] + hydrogenphosphate [cytosol]
   Genes: ERR2221099.contigs.RAST.CDS.3184

17. butanesulfonate transport via ABC system (BUTSO3abc)
   ATP [cytosol] + butanesulfonate [extracellular space] + Water [cytosol] -> ADP [cytosol] + butanesulfonate [cytosol] + proton [cytosol] + hydrogenphosphate [cytosol]
   Genes: unknown genes and (ERR2221099.contigs.RAST.CDS.3114 or ERR2221099.contigs.RAST.CDS.783)

18. Calcium transport via proton antiport, irreversible (CAt4i)
   calcium(2+) [extracellular space] + proton [cytosol] -> calcium(2+) [cytosol] + proton [extracellular space]

19. Cob(1)alamin transport via ABC system (CBL1abc), EC 3.6.3.33
   ATP [cytosol] + Cob(I)alamin [extracellular space] + Water [cytosol] -> ADP [cytosol] + Cob(I)alamin [cytosol] + proton [cytosol] + hydrogenphosphate [cytosol]
   Genes: unknown gene and (ERR2221099.contigs.RAST.CDS.2877 or ERR2221099.contigs.RAST.CDS.647 or ERR2221099.contigs.RAST.CDS.2114) and (ERR2221099.contigs.RAST.CDS.645 or ERR2221099.contigs.RAST.CDS.2875) and (ERR2221099.contigs.RAST.CDS.2876 or ERR2221099.contigs.RAST.CDS.2113 or ERR2221099.contigs.RAST.CDS.646)

20. Cob(II)alamin transport via ABC system (CBL2abc)
   ATP [cytosol] + Cob(II)alamin [extracellular space] + Water [cytosol] -> ADP [cytosol] + Cob(II)alamin [cytosol] + proton [cytosol] + hydrogenphosphate [cytosol]
   Genes: (ERR2221099.contigs.RAST.CDS.646 or ERR2221099.contigs.RAST.CDS.2113 or ERR2221099.contigs.RAST.CDS.2876) and (ERR2221099.contigs.RAST.CDS.645 or ERR2221099.contigs.RAST.CDS.2875) and (ERR2221099.contigs.RAST.CDS.647 or ERR2221099.contigs.RAST.CDS.2877 or ERR2221099.contigs.RAST.CDS.2114)

21. cadmium transport out via ABC system (CD2abc1), EC 3.6.3.3, 3.6.3.46
   ATP [cytosol] + Cadmium [cytosol] + Water [cytosol] -> ADP [cytosol] + Cadmium [extracellular space] + proton [cytosol] + hydrogenphosphate [cytosol]
   Genes: ERR2221099.contigs.RAST.CDS.1955 or ERR2221099.contigs.RAST.CDS.1065 or ERR2221099.contigs.RAST.CDS.1041 or ERR2221099.contigs.RAST.CDS.4134

22. L-cysteinylglycine transport via ABC system (CGLYabc)
   ATP [cytosol] + L-cysteinylglycine [extracellular space] + Water [cytosol] -> ADP [cytosol] + L-cysteinylglycine [cytosol] + proton [cytosol] + hydrogenphosphate [cytosol]
   Genes: (ERR2221099.contigs.RAST.CDS.3432 or ERR2221099.contigs.RAST.CDS.832 or ERR2221099.contigs.RAST.CDS.3617 or ERR2221099.contigs.RAST.CDS.3364 or ERR2221099.contigs.RAST.CDS.865 or ERR2221099.contigs.RAST.CDS.2892) or (ERR2221099.contigs.RAST.CDS.867 or ERR2221099.contigs.RAST.CDS.3434 or ERR2221099.contigs.RAST.CDS.3366) or (ERR2221099.contigs.RAST.CDS.866 or ERR2221099.contigs.RAST.CDS.833 or ERR2221099.contigs.RAST.CDS.3365 or ERR2221099.contigs.RAST.CDS.3433) or ERR2221099.contigs.RAST.CDS.3616 or (ERR2221099.contigs.RAST.CDS.834 or ERR2221099.contigs.RAST.CDS.409 or ERR2221099.contigs.RAST.CDS.2888 or ERR2221099.contigs.RAST.CDS.3368 or ERR2221099.contigs.RAST.CDS.361 or ERR2221099.contigs.RAST.CDS.864 or ERR2221099.contigs.RAST.CDS.3437 or ERR2221099.contigs.RAST.CDS.3619 or ERR2221099.contigs.RAST.CDS.2673)

23. CO2 Transporter via Diffusion (CO2t)
   Carbon dioxide [extracellular space] <-> Carbon dioxide [cytosol]

24. cobalt transport in/out via permease (no H+) (COBALTt5)
   Co2+ [cytosol] <-> Co2+ [extracellular space]
   Genes: ERR2221099.contigs.RAST.CDS.2894

25. chromate transport out via proton antiport (CRO4t3)
   chromate [cytosol] + proton [extracellular space] <-> chromate [extracellular space] + proton [cytosol]
   Genes: ERR2221099.contigs.RAST.CDS.2828

26. M-diaminopimelic acid ABC transport (DAPabc)
   meso-2,6-Diaminoheptanedioate [extracellular space] + ATP [cytosol] + Water [cytosol] -> meso-2,6-Diaminoheptanedioate [cytosol] + ADP [cytosol] + proton [cytosol] + hydrogenphosphate [cytosol]

27. Fatty acid (dodecanoate) transport via facilitated irreversible diffusion (DDCAt)
   laurate [extracellular space] <-> laurate [cytosol]

28. Deoxyribose transport via ABC system (DRIBabc)
   ATP [cytosol] + 2-deoxy-D-ribose [extracellular space] + Water [cytosol] -> ADP [cytosol] + 2-deoxy-D-ribose [cytosol] + proton [cytosol] + hydrogenphosphate [cytosol]
   Genes: (ERR2221099.contigs.RAST.CDS.3457 or ERR2221099.contigs.RAST.CDS.2217 or ERR2221099.contigs.RAST.CDS.215 or ERR2221099.contigs.RAST.CDS.378 or ERR2221099.contigs.RAST.CDS.2184 or ERR2221099.contigs.RAST.CDS.1870 or ERR2221099.contigs.RAST.CDS.213 or ERR2221099.contigs.RAST.CDS.3467 or ERR2221099.contigs.RAST.CDS.2081 or ERR2221099.contigs.RAST.CDS.3712) and ERR2221099.contigs.RAST.CDS.377 and (ERR2221099.contigs.RAST.CDS.381 or ERR2221099.contigs.RAST.CDS.2218) and (ERR2221099.contigs.RAST.CDS.2584 or ERR2221099.contigs.RAST.CDS.2216 or ERR2221099.contigs.RAST.CDS.3458 or ERR2221099.contigs.RAST.CDS.1871 or ERR2221099.contigs.RAST.CDS.379 or ERR2221099.contigs.RAST.CDS.2183 or ERR2221099.contigs.RAST.CDS.2058 or ERR2221099.contigs.RAST.CDS.632)

29. D-Lactate Transport via Proton Symport (D_LACt2)
   proton [extracellular space] + D-lactate [extracellular space] <-> proton [cytosol] + D-lactate [cytosol]

30. ethanesulfonate transport via ABC system (ETHSO3abc)
   ATP [cytosol] + ethanesulfonate [extracellular space] + Water [cytosol] -> ADP [cytosol] + ethanesulfonate [cytosol] + proton [cytosol] + hydrogenphosphate [cytosol]
   Genes: (ERR2221099.contigs.RAST.CDS.3114 or ERR2221099.contigs.RAST.CDS.783) and unknown genes

31. ethanol reversible transport via proton symport (ETOHt2r)
   Ethanol [extracellular space] + proton [extracellular space] <-> Ethanol [cytosol] + proton [cytosol]

32. iron (II) transport via ABC system (FE2abc)
   ATP [cytosol] + Fe2+ [extracellular space] + Water [cytosol] -> ADP [cytosol] + Fe2+ [cytosol] + proton [cytosol] + hydrogenphosphate [cytosol]
   Genes: ERR2221099.contigs.RAST.CDS.1069 or ERR2221099.contigs.RAST.CDS.1952

33. iron (III) transport via ABC system (FE3abc), EC 3.6.3.30
   ATP [cytosol] + Fe3+ [extracellular space] + Water [cytosol] -> ADP [cytosol] + Fe3+ [cytosol] + proton [cytosol] + hydrogenphosphate [cytosol]

34. Folate Transport via Proton Symport (FOLt)
   Folate [extracellular space] + proton [extracellular space] <-> Folate [cytosol] + proton [cytosol]

35. formate transport via diffusion (FORt)
   Formate [extracellular space] <-> Formate [cytosol]

36. D-fructose transport via PEP:Pyr PTS (FRUpts)
   D-Fructose [extracellular space] + Phosphoenolpyruvate [cytosol] -> D-Fructose 1-phosphate [cytosol] + Pyruvate [cytosol]
   Genes: unknown gene and ERR2221099.contigs.RAST.CDS.1052 and ERR2221099.contigs.RAST.CDS.1052 and (ERR2221099.contigs.RAST.CDS.2298 or ERR2221099.contigs.RAST.CDS.1054 or ERR2221099.contigs.RAST.CDS.674) and ERR2221099.contigs.RAST.CDS.1052

37. fumarate irreversible transport via symport (FUMt2)
   Fumarate [extracellular space] + proton [extracellular space] -> Fumarate [cytosol] + proton [cytosol]

38. Galactitol transport via PEP:Pyr PTS (GALTpts)
   galactitol [extracellular space] + Phosphoenolpyruvate [cytosol] -> Galactitol 1-phosphate [cytosol] + Pyruvate [cytosol]
   Genes: unknown gene and (ERR2221099.contigs.RAST.CDS.1054 or ERR2221099.contigs.RAST.CDS.674 or ERR2221099.contigs.RAST.CDS.2298) and unknown genes

39. D-galactose transport via ABC system (GALabc), EC 3.6.3.17
   ATP [cytosol] + D-Galactose [extracellular space] + Water [cytosol] -> ADP [cytosol] + D-Galactose [cytosol] + proton [cytosol] + hydrogenphosphate [cytosol]

40. D-glucosamine transport via PEP:Pyr PTS (GAMpts)
   D-Glucosamine [extracellular space] + Phosphoenolpyruvate [cytosol] -> D-Glucosamine 6-phosphate [cytosol] + Pyruvate [cytosol]
   Genes: unknown gene and (ERR2221099.contigs.RAST.CDS.1054 or ERR2221099.contigs.RAST.CDS.674 or ERR2221099.contigs.RAST.CDS.2298)

41. Glycoaldehydye reversible transport (GCALDt)
   glycolaldehyde [extracellular space] <-> glycolaldehyde [cytosol]

42. D-glucose transport via ABC system (GLCabc), EC 3.6.3.17
   ATP [cytosol] + D-glucose [extracellular space] + Water [cytosol] -> ADP [cytosol] + D-glucose [cytosol] + proton [cytosol] + hydrogenphosphate [cytosol]
   Genes: ((ERR2221099.contigs.RAST.CDS.755 or ERR2221099.contigs.RAST.CDS.3067) and (ERR2221099.contigs.RAST.CDS.753 or ERR2221099.contigs.RAST.CDS.320) and (ERR2221099.contigs.RAST.CDS.754 or ERR2221099.contigs.RAST.CDS.158)) or ERR2221099.contigs.RAST.CDS.2110

43. D-glucose transport via PEP:Pyr PTS (GLCpts)
   D-glucose [extracellular space] + Phosphoenolpyruvate [cytosol] -> D-Glucose 6-phosphate [cytosol] + Pyruvate [cytosol]
   Genes: (ERR2221099.contigs.RAST.CDS.2298 and unknown genes and (ERR2221099.contigs.RAST.CDS.674 or ERR2221099.contigs.RAST.CDS.1054 or ERR2221099.contigs.RAST.CDS.2298) and ERR2221099.contigs.RAST.CDS.2298)

44. L-glutamine transport via ABC system (GLNabc), EC 3.6.3.21
   ATP [cytosol] + L-glutamine [extracellular space] + Water [cytosol] -> ADP [cytosol] + L-glutamine [cytosol] + proton [cytosol] + hydrogenphosphate [cytosol]
   Genes: unknown gene and ERR2221099.contigs.RAST.CDS.2031 and unknown gene

45. L-glutamate transport via ABC system (GLUabc), EC 3.6.3.21
   ATP [cytosol] + L-glutamate [extracellular space] + Water [cytosol] -> ADP [cytosol] + L-glutamate [cytosol] + proton [cytosol] + hydrogenphosphate [cytosol]
   Genes: ERR2221099.contigs.RAST.CDS.3595

46. L-glutamate transport via proton symport, reversible (GLUt2r)
   L-glutamate [extracellular space] + proton [extracellular space] <-> L-glutamate [cytosol] + proton [cytosol]
   Genes: ERR2221099.contigs.RAST.CDS.3303

47. Glycyl-L-asparagine transport via ABC system (GLYASNabc)
   ATP [cytosol] + Glycyl-L-asparagine [extracellular space] + Water [cytosol] -> ADP [cytosol] + Glycyl-L-asparagine [cytosol] + proton [cytosol] + hydrogenphosphate [cytosol]
   Genes: (ERR2221099.contigs.RAST.CDS.865 or ERR2221099.contigs.RAST.CDS.2892 or ERR2221099.contigs.RAST.CDS.3617 or ERR2221099.contigs.RAST.CDS.832 or ERR2221099.contigs.RAST.CDS.3432 or ERR2221099.contigs.RAST.CDS.3364) or (ERR2221099.contigs.RAST.CDS.3434 or ERR2221099.contigs.RAST.CDS.3366 or ERR2221099.contigs.RAST.CDS.867) or (ERR2221099.contigs.RAST.CDS.833 or ERR2221099.contigs.RAST.CDS.866 or ERR2221099.contigs.RAST.CDS.3433 or ERR2221099.contigs.RAST.CDS.3365) or ERR2221099.contigs.RAST.CDS.3616 or (ERR2221099.contigs.RAST.CDS.834 or ERR2221099.contigs.RAST.CDS.2888 or ERR2221099.contigs.RAST.CDS.409 or ERR2221099.contigs.RAST.CDS.3368 or ERR2221099.contigs.RAST.CDS.361 or ERR2221099.contigs.RAST.CDS.864 or ERR2221099.contigs.RAST.CDS.3619 or ERR2221099.contigs.RAST.CDS.3437 or ERR2221099.contigs.RAST.CDS.2673)

48. Glycyl-L-aspartate transport via ABC system (GLYASPabc)
   ATP [cytosol] + Glycyl-L-aspartate [extracellular space] + Water [cytosol] -> ADP [cytosol] + Glycyl-L-aspartate [cytosol] + proton [cytosol] + hydrogenphosphate [cytosol]
   Genes: (ERR2221099.contigs.RAST.CDS.3364 or ERR2221099.contigs.RAST.CDS.3432 or ERR2221099.contigs.RAST.CDS.3617 or ERR2221099.contigs.RAST.CDS.832 or ERR2221099.contigs.RAST.CDS.865 or ERR2221099.contigs.RAST.CDS.2892) or (ERR2221099.contigs.RAST.CDS.3434 or ERR2221099.contigs.RAST.CDS.3366 or ERR2221099.contigs.RAST.CDS.867) or (ERR2221099.contigs.RAST.CDS.866 or ERR2221099.contigs.RAST.CDS.833 or ERR2221099.contigs.RAST.CDS.3365 or ERR2221099.contigs.RAST.CDS.3433) or ERR2221099.contigs.RAST.CDS.3616 or (ERR2221099.contigs.RAST.CDS.2888 or ERR2221099.contigs.RAST.CDS.409 or ERR2221099.contigs.RAST.CDS.3368 or ERR2221099.contigs.RAST.CDS.361 or ERR2221099.contigs.RAST.CDS.834 or ERR2221099.contigs.RAST.CDS.3619 or ERR2221099.contigs.RAST.CDS.3437 or ERR2221099.contigs.RAST.CDS.2673 or ERR2221099.contigs.RAST.CDS.864)

49. sn-Glycerol 3-phosphate transport via ABC system (GLYC3Pabc), EC 3.6.3.20
   ATP [cytosol] + Glycerol 3-phosphate [extracellular space] + Water [cytosol] -> ADP [cytosol] + Glycerol 3-phosphate [cytosol] + proton [cytosol] + hydrogenphosphate [cytosol]
   Genes: ERR2221099.contigs.RAST.CDS.2377 or (ERR2221099.contigs.RAST.CDS.2380 or ERR2221099.contigs.RAST.CDS.2575)

50. Gly-Cys ABC transporter (GLYCYSabc)
   ATP [cytosol] + Gly-Cys [extracellular space] + Water [cytosol] -> ADP [cytosol] + Gly-Cys [cytosol] + proton [cytosol] + hydrogenphosphate [cytosol]
   Genes: (ERR2221099.contigs.RAST.CDS.3364 or ERR2221099.contigs.RAST.CDS.3432 or ERR2221099.contigs.RAST.CDS.3617 or ERR2221099.contigs.RAST.CDS.832 or ERR2221099.contigs.RAST.CDS.865 or ERR2221099.contigs.RAST.CDS.2892) or (ERR2221099.contigs.RAST.CDS.867 or ERR2221099.contigs.RAST.CDS.3366 or ERR2221099.contigs.RAST.CDS.3434) or (ERR2221099.contigs.RAST.CDS.3433 or ERR2221099.contigs.RAST.CDS.3365 or ERR2221099.contigs.RAST.CDS.866 or ERR2221099.contigs.RAST.CDS.833) or ERR2221099.contigs.RAST.CDS.3616 or (ERR2221099.contigs.RAST.CDS.834 or ERR2221099.contigs.RAST.CDS.409 or ERR2221099.contigs.RAST.CDS.2888 or ERR2221099.contigs.RAST.CDS.361 or ERR2221099.contigs.RAST.CDS.3368 or ERR2221099.contigs.RAST.CDS.864 or ERR2221099.contigs.RAST.CDS.3619 or ERR2221099.contigs.RAST.CDS.2673 or ERR2221099.contigs.RAST.CDS.3437)

51. Glycyl-L-glutamine transport via ABC system (GLYGLNabc)
   ATP [cytosol] + Glycyl-L-glutamine [extracellular space] + Water [cytosol] -> ADP [cytosol] + Glycyl-L-glutamine [cytosol] + proton [cytosol] + hydrogenphosphate [cytosol]
   Genes: (ERR2221099.contigs.RAST.CDS.865 or ERR2221099.contigs.RAST.CDS.2892 or ERR2221099.contigs.RAST.CDS.3617 or ERR2221099.contigs.RAST.CDS.832 or ERR2221099.contigs.RAST.CDS.3432 or ERR2221099.contigs.RAST.CDS.3364) or (ERR2221099.contigs.RAST.CDS.867 or ERR2221099.contigs.RAST.CDS.3366 or ERR2221099.contigs.RAST.CDS.3434) or (ERR2221099.contigs.RAST.CDS.3433 or ERR2221099.contigs.RAST.CDS.3365 or ERR2221099.contigs.RAST.CDS.833 or ERR2221099.contigs.RAST.CDS.866) or ERR2221099.contigs.RAST.CDS.3616 or (ERR2221099.contigs.RAST.CDS.864 or ERR2221099.contigs.RAST.CDS.3619 or ERR2221099.contigs.RAST.CDS.3437 or ERR2221099.contigs.RAST.CDS.2673 or ERR2221099.contigs.RAST.CDS.834 or ERR2221099.contigs.RAST.CDS.361 or ERR2221099.contigs.RAST.CDS.3368 or ERR2221099.contigs.RAST.CDS.2888 or ERR2221099.contigs.RAST.CDS.409)

52. Glycyl-L-glutamate transport via ABC system (GLYGLUabc)
   ATP [cytosol] + Glycyl-L-glutamate [extracellular space] + Water [cytosol] -> ADP [cytosol] + Glycyl-L-glutamate [cytosol] + proton [cytosol] + hydrogenphosphate [cytosol]
   Genes: (ERR2221099.contigs.RAST.CDS.865 or ERR2221099.contigs.RAST.CDS.2892 or ERR2221099.contigs.RAST.CDS.3432 or ERR2221099.contigs.RAST.CDS.832 or ERR2221099.contigs.RAST.CDS.3617 or ERR2221099.contigs.RAST.CDS.3364) or (ERR2221099.contigs.RAST.CDS.867 or ERR2221099.contigs.RAST.CDS.3434 or ERR2221099.contigs.RAST.CDS.3366) or (ERR2221099.contigs.RAST.CDS.866 or ERR2221099.contigs.RAST.CDS.833 or ERR2221099.contigs.RAST.CDS.3365 or ERR2221099.contigs.RAST.CDS.3433) or ERR2221099.contigs.RAST.CDS.3616 or (ERR2221099.contigs.RAST.CDS.3368 or ERR2221099.contigs.RAST.CDS.361 or ERR2221099.contigs.RAST.CDS.2888 or ERR2221099.contigs.RAST.CDS.409 or ERR2221099.contigs.RAST.CDS.834 or ERR2221099.contigs.RAST.CDS.3619 or ERR2221099.contigs.RAST.CDS.3437 or ERR2221099.contigs.RAST.CDS.2673 or ERR2221099.contigs.RAST.CDS.864)

53. Transport of Glycylleucine by the Apical Pept1 Amino Acid Transporters (GLYLEUPEPT1tc)
   Glycylleucine [extracellular space] + proton [extracellular space] -> Glycylleucine [cytosol] + proton [cytosol]
   Genes: (ERR2221099.contigs.RAST.CDS.832 or ERR2221099.contigs.RAST.CDS.3617 or ERR2221099.contigs.RAST.CDS.3432 or ERR2221099.contigs.RAST.CDS.3364 or ERR2221099.contigs.RAST.CDS.865 or ERR2221099.contigs.RAST.CDS.2892) or (ERR2221099.contigs.RAST.CDS.3434 or ERR2221099.contigs.RAST.CDS.3366 or ERR2221099.contigs.RAST.CDS.867) or (ERR2221099.contigs.RAST.CDS.3365 or ERR2221099.contigs.RAST.CDS.3433 or ERR2221099.contigs.RAST.CDS.866 or ERR2221099.contigs.RAST.CDS.833) or ERR2221099.contigs.RAST.CDS.3616 or (ERR2221099.contigs.RAST.CDS.864 or ERR2221099.contigs.RAST.CDS.3619 or ERR2221099.contigs.RAST.CDS.3437 or ERR2221099.contigs.RAST.CDS.2673 or ERR2221099.contigs.RAST.CDS.834 or ERR2221099.contigs.RAST.CDS.361 or ERR2221099.contigs.RAST.CDS.3368 or ERR2221099.contigs.RAST.CDS.2888 or ERR2221099.contigs.RAST.CDS.409)

54. Glycyl-L-methionine transport via ABC system (GLYMETabc)
   ATP [cytosol] + Glycyl-L-methionine [extracellular space] + Water [cytosol] -> ADP [cytosol] + Glycyl-L-methionine [cytosol] + proton [cytosol] + hydrogenphosphate [cytosol]
   Genes: (ERR2221099.contigs.RAST.CDS.3432 or ERR2221099.contigs.RAST.CDS.832 or ERR2221099.contigs.RAST.CDS.3617 or ERR2221099.contigs.RAST.CDS.3364 or ERR2221099.contigs.RAST.CDS.865 or ERR2221099.contigs.RAST.CDS.2892) or (ERR2221099.contigs.RAST.CDS.3434 or ERR2221099.contigs.RAST.CDS.3366 or ERR2221099.contigs.RAST.CDS.867) or (ERR2221099.contigs.RAST.CDS.833 or ERR2221099.contigs.RAST.CDS.866 or ERR2221099.contigs.RAST.CDS.3365 or ERR2221099.contigs.RAST.CDS.3433) or ERR2221099.contigs.RAST.CDS.3616 or (ERR2221099.contigs.RAST.CDS.834 or ERR2221099.contigs.RAST.CDS.3368 or ERR2221099.contigs.RAST.CDS.361 or ERR2221099.contigs.RAST.CDS.2888 or ERR2221099.contigs.RAST.CDS.409 or ERR2221099.contigs.RAST.CDS.864 or ERR2221099.contigs.RAST.CDS.3437 or ERR2221099.contigs.RAST.CDS.3619 or ERR2221099.contigs.RAST.CDS.2673)